DTDP-L-rhamnose biosynthesis in Rhodanobacter spathiphylli B39

Class: Carbohydrate biosynthesis. Proteins placed by automatic annotation (unreviewed entries).

Member: dTDP-4-dehydrorhamnose 3,5-epimerase (EC 5.1.3.13). Genes: UU7_09080 (I4W1F8)
  dTDP-4-dehydro-6-deoxy-alpha-D-glucose = dTDP-4-dehydro-beta-L-rhamnose [RHEA:16969]
Member: dTDP-4-dehydrorhamnose reductase (EC 1.1.1.133). Genes: UU7_09075 (I4W1F7)
  dTDP-beta-L-rhamnose + NADP(+) = dTDP-4-dehydro-beta-L-rhamnose + NADPH + H(+) [RHEA:21796]
